MapMan bin: Protein biosynthesis > organelle machinery > mitochondrial ribosome > large ribosomal subunit proteome > component mtRPL2-C-terminal
Species: Amborella trichopoda
Database: MapMan bin assignment (PLAZA 5.0)
Identifier: 17.7.1.1.3
Parent bin: Protein biosynthesis > organelle machinery > mitochondrial ribosome > large ribosomal subunit proteome

Genes assigned to this bin (1):
- ATR0661G283
